Terpenoid backbone biosynthesis - Thermochromatium tepidum
KEGG pathway ttp00900
Organism: Thermochromatium tepidum (Prokaryotes > Bacteria > other Gammaproteobacteria > Thermochromatium)
Derived from the reference map by orthology, which does not show that the pathway is active here.
Class: Metabolism > Metabolism of terpenoids and polyketides

## C5 isoprenoid biosynthesis, non-mevalonate pathway (module M00096, complete in this genome)
1. D-Glyceraldehyde 3-phosphate + Pyruvate <=> 1-Deoxy-D-xylulose 5-phosphate. Pyruvate + D-Glyceraldehyde 3-phosphate <=> 1-Deoxy-D-xylulose 5-phosphate + CO2 (R05636, EC 2.2.1.7). Catalysed by 1-deoxy-D-xylulose-5-phosphate synthase: E6P07_12565.
2. 1-Deoxy-D-xylulose 5-phosphate => 2-C-Methyl-D-erythritol 4-phosphate. 2-C-Methyl-D-erythritol 4-phosphate + NADP+ <=> 1-Deoxy-D-xylulose 5-phosphate + NADPH + H+ (R05688, EC 1.1.1.267). Catalysed by 1-deoxy-D-xylulose-5-phosphate reductoisomerase: E6P07_00075.
3. 2-C-Methyl-D-erythritol 4-phosphate => 4-(Cytidine 5'-diphospho)-2-C-methyl-D-erythritol. 2-C-Methyl-D-erythritol 4-phosphate + CTP <=> 4-(Cytidine 5'-diphospho)-2-C-methyl-D-erythritol + Diphosphate (R05633, EC 2.7.7.60). Catalysed by 2-C-methyl-D-erythritol 4-phosphate cytidylyltransferase: ispD (E6P07_12380).
4. 4-(Cytidine 5'-diphospho)-2-C-methyl-D-erythritol => 2-Phospho-4-(cytidine 5'-diphospho)-2-C-methyl-D-erythritol. 4-(Cytidine 5'-diphospho)-2-C-methyl-D-erythritol + ATP <=> 2-Phospho-4-(cytidine 5'-diphospho)-2-C-methyl-D-erythritol + ADP (R05634, EC 2.7.1.148). Catalysed by 4-diphosphocytidyl-2-C-methyl-D-erythritol kinase: ispE (E6P07_08350).
5. 2-Phospho-4-(cytidine 5'-diphospho)-2-C-methyl-D-erythritol => 2-C-Methyl-D-erythritol 2,4-cyclodiphosphate. 2-Phospho-4-(cytidine 5'-diphospho)-2-C-methyl-D-erythritol <=> 2-C-Methyl-D-erythritol 2,4-cyclodiphosphate + CMP (R05637, EC 4.6.1.12). Catalysed by 2-C-methyl-D-erythritol 2,4-cyclodiphosphate synthase: ispF (E6P07_12375).
6. 2-C-Methyl-D-erythritol 2,4-cyclodiphosphate => 1-Hydroxy-2-methyl-2-butenyl 4-diphosphate. 2-C-Methyl-D-erythritol 2,4-cyclodiphosphate + 2 Reduced ferredoxin <=> 1-Hydroxy-2-methyl-2-butenyl 4-diphosphate + H2O + 2 Oxidized ferredoxin (R08689, EC 1.17.7.1). Catalysed by (E)-4-hydroxy-3-methylbut-2-enyl-diphosphate synthase: ispG (E6P07_08930). Alternatively: 1-Hydroxy-2-methyl-2-butenyl 4-diphosphate + H2O + Oxidized flavodoxin <=> 2-C-Methyl-D-erythritol 2,4-cyclodiphosphate + Reduced flavodoxin (R10859, EC 1.17.7.3). Catalysed by (E)-4-hydroxy-3-methylbut-2-enyl-diphosphate synthase: ispG.
7. 1-Hydroxy-2-methyl-2-butenyl 4-diphosphate => Isopentenyl diphosphate. 1-Hydroxy-2-methyl-2-butenyl 4-diphosphate + 2 Reduced ferredoxin + 2 H+ <=> Isopentenyl diphosphate + 2 Oxidized ferredoxin + H2O (R05884, EC 1.17.7.4). Catalysed by 4-hydroxy-3-methylbut-2-en-1-yl diphosphate reductase: ispH (E6P07_06600).
8. Isopentenyl diphosphate <=> Dimethylallyl diphosphate (R01123, EC 5.3.3.2). Catalysed by isopentenyl-diphosphate Delta-isomerase: E6P07_01835.

## C10-C20 isoprenoid biosynthesis, bacteria (module M00364, complete in this genome)
1. Dimethylallyl diphosphate + Isopentenyl diphosphate => Geranyl diphosphate. Dimethylallyl diphosphate + Isopentenyl diphosphate <=> Diphosphate + Geranyl diphosphate (R01658, EC 2.5.1.1). Catalysed by geranylgeranyl diphosphate synthase, type II: E6P07_01725.
2. Geranyl diphosphate + Isopentenyl diphosphate => trans,trans-Farnesyl diphosphate. Geranyl diphosphate + Isopentenyl diphosphate <=> Diphosphate + trans,trans-Farnesyl diphosphate (R02003, EC 2.5.1.10). Catalysed by geranylgeranyl diphosphate synthase, type II: E6P07_01725.
3. trans,trans-Farnesyl diphosphate + Isopentenyl diphosphate => Geranylgeranyl diphosphate. trans,trans-Farnesyl diphosphate + Isopentenyl diphosphate <=> Diphosphate + Geranylgeranyl diphosphate (R02061, EC 2.5.1.29). Catalysed by geranylgeranyl diphosphate synthase, type II: E6P07_01725.

## Further reactions
Acetyl-CoA <=> Acetoacetyl-CoA. 2 Acetyl-CoA <=> CoA + Acetoacetyl-CoA (R00238, EC 2.3.1.9). Catalysed by acetyl-CoA C-acetyltransferase: E6P07_09800.
trans-Anhydromevalonate 5-phosphate => Isopentenyl phosphate. trans-Anhydromevalonate 5-phosphate <=> Isopentenyl phosphate + CO2 (R12895, EC 4.1.1.126). Catalysed by flavin prenyltransferase: E6P07_05690.
1-Hydroxy-2-methyl-2-butenyl 4-diphosphate => Dimethylallyl diphosphate. Dimethylallyl diphosphate + 2 Oxidized ferredoxin + H2O <=> 1-Hydroxy-2-methyl-2-butenyl 4-diphosphate + 2 Reduced ferredoxin + 2 H+ (R08210, EC 1.17.7.4). Catalysed by 4-hydroxy-3-methylbut-2-en-1-yl diphosphate reductase: ispH.
trans,trans-Farnesyl diphosphate => di-trans,poly-cis-Undecaprenyl diphosphate. trans,trans-Farnesyl diphosphate + 8 Isopentenyl diphosphate <=> di-trans,poly-cis-Undecaprenyl diphosphate + 8 Diphosphate (R06447, EC 2.5.1.31). Catalysed by undecaprenyl diphosphate synthase: uppS (E6P07_00085).
trans,trans-Farnesyl diphosphate => all-trans-Octaprenyl diphosphate. trans,trans-Farnesyl diphosphate + 5 Isopentenyl diphosphate <=> all-trans-Octaprenyl diphosphate + 5 Diphosphate (R09248, EC 2.5.1.90). Catalysed by octaprenyl-diphosphate synthase: E6P07_06435.
Geranylgeranyl diphosphate => Phytyl diphosphate. Geranylgeranyl diphosphate + 3 H+ + 3 NADPH <=> Phytyl diphosphate + 3 NADP+ (R02063, EC 1.3.1.83). Catalysed by geranylgeranyl diphosphate/geranylgeranyl-bacteriochlorophyllide a reductase: E6P07_13125.

## Modules complete in this genome
C10-C20 isoprenoid biosynthesis, bacteria (M00364)
C5 isoprenoid biosynthesis, non-mevalonate pathway (M00096)
